Peptidoglycan biosynthesis - Nocardioides lacus
KEGG pathway nlb00550
Organism: Nocardioides lacus (Prokaryotes > Bacteria > Actinomycetota > Nocardioides)
Genes are placed on KEGG's reference pathway by orthology. The organism may not use every step.
Only part of this genome's gene assignments is listed here.
Class: Metabolism > Glycan biosynthesis and metabolism

Reactions:
- UDP-N-acetylmuramoyl-L-alanine => UDP-N-acetylmuramoyl-L-alanyl-D-glutamate. ATP + UDP-N-acetylmuramoyl-L-alanine + D-Glutamate <=> ADP + Orthophosphate + UDP-N-acetylmuramoyl-L-alanyl-D-glutamate (R02783, EC 6.3.2.9). Catalysed by UDP-N-acetylmuramoylalanine--D-glutamate ligase: murD (P5P86_08510).
- UDP-N-acetylmuramoyl-L-alanyl-gamma-D-glutamyl-L-lysine + D-Alanyl-D-alanine => UDPMurNAc(oyl-L-Ala-D-gamma-Glu-L-Lys-D-Ala-D-Ala). ATP + UDP-N-acetylmuramoyl-L-alanyl-gamma-D-glutamyl-L-lysine + D-Alanyl-D-alanine <=> ADP + Orthophosphate + UDPMurNAc(oyl-L-Ala-D-gamma-Glu-L-Lys-D-Ala-D-Ala) (R04573, EC 6.3.2.10). Catalysed by UDP-N-acetylmuramoyl-tripeptide--D-alanyl-D-alanine ligase: murF (P5P86_07495).
- UDPMurNAc(oyl-L-Ala-D-gamma-Glu-L-Lys-D-Ala-D-Ala) + di-trans,poly-cis-Undecaprenyl phosphate => MurAc(oyl-L-Ala-D-gamma-Glu-L-Lys-D-Ala-D-Ala)-diphospho-undecaprenol. UDPMurNAc(oyl-L-Ala-D-gamma-Glu-L-Lys-D-Ala-D-Ala) + di-trans,poly-cis-Undecaprenyl phosphate <=> UMP + MurAc(oyl-L-Ala-D-gamma-Glu-L-Lys-D-Ala-D-Ala)-diphospho-undecaprenol (R05629, EC 2.7.8.13). Catalysed by phospho-N-acetylmuramoyl-pentapeptide-transferase: mraY (P5P86_08505).
- MurAc(oyl-L-Ala-D-gamma-Glu-L-Lys-D-Ala-D-Ala)-diphospho-undecaprenol => Undecaprenyl-diphospho-N-acetylmuramoyl-(N-acetylglucosamine)-L-alanyl-gamma-D-glutamyl-L-lysyl-D-alanyl-D-alanine. MurAc(oyl-L-Ala-D-gamma-Glu-L-Lys-D-Ala-D-Ala)-diphospho-undecaprenol + UDP-N-acetyl-alpha-D-glucosamine <=> Undecaprenyl-diphospho-N-acetylmuramoyl-(N-acetylglucosamine)-L-alanyl-gamma-D-glutamyl-L-lysyl-D-alanyl-D-alanine + UDP (R05662, EC 2.4.1.227). Catalysed by UDP-N-acetylglucosamine--N-acetylmuramyl-(pentapeptide) pyrophosphoryl-undecaprenol N-acetylglucosamine transferase: murG (P5P86_08520).
- UDP-N-acetylmuramoyl-L-alanyl-gamma-D-glutamyl-meso-2,6-diaminopimelate + D-Alanyl-D-alanine => UDP-N-acetylmuramoyl-L-alanyl-D-glutamyl-6-carboxy-L-lysyl-D-alanyl-D-alanine. ATP + UDP-N-acetylmuramoyl-L-alanyl-gamma-D-glutamyl-meso-2,6-diaminopimelate + D-Alanyl-D-alanine <=> ADP + Orthophosphate + UDP-N-acetylmuramoyl-L-alanyl-D-glutamyl-6-carboxy-L-lysyl-D-alanyl-D-alanine (R04617, EC 6.3.2.10). Catalysed by UDP-N-acetylmuramoyl-tripeptide--D-alanyl-D-alanine ligase: murF.
- UDP-N-acetylmuramoyl-L-alanyl-D-glutamyl-6-carboxy-L-lysyl-D-alanyl-D-alanine + di-trans,poly-cis-Undecaprenyl phosphate => Undecaprenyl-diphospho-N-acetylmuramoyl-L-alanyl-D-glutamyl-meso-2,6-diaminopimeloyl-D-alanyl-D-alanine. UDP-N-acetylmuramoyl-L-alanyl-D-glutamyl-6-carboxy-L-lysyl-D-alanyl-D-alanine + di-trans,poly-cis-Undecaprenyl phosphate <=> UMP + Undecaprenyl-diphospho-N-acetylmuramoyl-L-alanyl-D-glutamyl-meso-2,6-diaminopimeloyl-D-alanyl-D-alanine (R05630, EC 2.7.8.13). Catalysed by phospho-N-acetylmuramoyl-pentapeptide-transferase: mraY.
- Undecaprenyl-diphospho-N-acetylmuramoyl-L-alanyl-D-glutamyl-meso-2,6-diaminopimeloyl-D-alanyl-D-alanine => Undecaprenyl-diphospho-N-acetylmuramoyl-(N-acetylglucosamine)-L-alanyl-D-glutamyl-meso-2,6-diaminopimeloyl-D-alanyl-D-alanine. Undecaprenyl-diphospho-N-acetylmuramoyl-L-alanyl-D-glutamyl-meso-2,6-diaminopimeloyl-D-alanyl-D-alanine + UDP-N-acetyl-alpha-D-glucosamine <=> Undecaprenyl-diphospho-N-acetylmuramoyl-(N-acetylglucosamine)-L-alanyl-D-glutamyl-meso-2,6-diaminopimeloyl-D-alanyl-D-alanine + UDP (R05032, EC 2.4.1.227). Catalysed by UDP-N-acetylglucosamine--N-acetylmuramyl-(pentapeptide) pyrophosphoryl-undecaprenol N-acetylglucosamine transferase: murG.
- trans,trans-Farnesyl diphosphate => di-trans,poly-cis-Undecaprenyl diphosphate. trans,trans-Farnesyl diphosphate + 8 Isopentenyl diphosphate <=> di-trans,poly-cis-Undecaprenyl diphosphate + 8 Diphosphate (R06447, EC 2.5.1.31). Catalysed by undecaprenyl diphosphate synthase: P5P86_14220.

Other genes on the map:
- mrdA (P5P86_07020): penicillin-binding protein 2 [K05515; EC 3.4.16.4]
- rodA (P5P86_07025): peptidoglycan glycosyltransferase [K05837; EC 2.4.99.28]
